DNA replication in Fusarium tricinctum

Class: Genetic information processing. Proteins placed by automatic annotation (unreviewed entries).

Member: ribonucleoside-diphosphate reductase (EC 1.17.4.1). Genes: BKA59DRAFT_188669 (A0A8K0WBQ5)
  a 2'-deoxyribonucleoside 5'-diphosphate + [thioredoxin]-disulfide + H2O = a ribonucleoside 5'-diphosphate + [thioredoxin]-dithiol [RHEA:23252]
